Vitamins and Cofactor Biosynthesis in Thalassobius maritimus DSM 28223
Subsystem of EMBL GEMs Thalassobius maritimus DSM 28223, a genome-scale metabolic model of Thalassobius maritimus DSM 28223. It holds 8 reactions and 6 genes.
The model file names no subsystems; reactions are grouped by the subsystem or pathway that their identifiers have in BiGG, VMH, KEGG or MetaCyc, so a group may be only a fragment of its pathway.

1. Acyl Carrier Protein Synthase (ACPS), EC 3.6.1.-
   Coenzyme A + H2O => 2 H+ + Pantetheine 4'-phosphate + Adenosine 3',5'-bisphosphate  (cytosol)
   Genes: WP_072792516.1

2. Hydroxymethylpyrimidine kinase (CTP) (HMPK2)
   4-Amino-5-hydroxymethyl-2-methylpyrimidine + CTP => 4-Amino-2-methyl-5-phosphomethylpyrimidine + CDP + H+  (cytosol)
   Genes: WP_072789447.1

3. Hydroxymethylpyrimidine kinase (UTP) (HMPK3)
   4-Amino-5-hydroxymethyl-2-methylpyrimidine + UTP => 4-Amino-2-methyl-5-phosphomethylpyrimidine + H+ + UDP  (cytosol)
   Genes: WP_072789447.1

4. Hydroxymethylpyrimidine kinase (GTP) (HMPK4)
   4-Amino-5-hydroxymethyl-2-methylpyrimidine + GTP => 4-Amino-2-methyl-5-phosphomethylpyrimidine + GDP + H+  (cytosol)
   Genes: WP_072789447.1

5. Phosphopantothenate-cysteine ligase (PPNCL), EC 6.3.2.5
   D-4'-Phosphopantothenate + CTP + L-Cysteine => N-((R)-4-Phosphopantothenoyl)-L-cysteine + CDP + H+ + Phosphate  (cytosol)
   Genes: WP_072793224.1

6. Oxygen Independent coproporphyrinogen-III oxidase (CPPPGOAN2)
   2 S-Adenosyl-L-methionine + Coproporphyrinogen III + 2 Nicotinamide adenine dinucleotide phosphate - reduced + 2 Ferredoxin (oxidized form 4:2) => 2 CO2 + 2 5'-Deoxyadenosine + 2 H+ + 2 L-Methionine + 2 Nicotinamide adenine dinucleotide phosphate + Protoporphyrinogen IX + 2 Ferredoxin (reduced form 4:2)  (cytosol)
   Genes: WP_084604819.1

7. 2C-methyl-D-erythritol 2,4 cyclodiphosphate dehydratase (MECDPDH4)
   2-C-methyl-D-erythritol 2,4-cyclodiphosphate + H+ + Ferredoxin (reduced form 4:2) => 1-hydroxy-2-methyl-2-(E)-butenyl 4-diphosphate + H2O + Ferredoxin (oxidized form 4:2)  (cytosol)
   Genes: WP_072789593.1

8. Protoporphyrinogen oxidase (anaerobic, FAD) (PPPGO4)
   3 Flavin adenine dinucleotide oxidized + Protoporphyrinogen IX => 3 Flavin adenine dinucleotide reduced + Protoporphyrin  (cytosol)
   Genes: WP_072792691.1